One subsystem of phaeogem Schizocladia ischiensis, a genome-scale metabolic model of Schizocladia ischiensis: 7 reactions and 3 genes.

reaction | equation | compartment | EC | gene rule | PMID
L-Tyrosine,L-dopa:oxygen oxidoreductase | L-tyrosine + dioxygen => dopaquinone + H2O | cytosol | - | (S_ischiensis_contig6_16352_1) or (S_ischiensis_contig42_12741_1) or (S_ischiensis_contig65_17371_1) | -
R08848 | dopaquinone + L-cysteine => 5-S-cysteinyldopa | cytosol | - | - | -
RXN-18895 | 5-S-cysteinyldopa + dopaquinone => 5-S-cysteinyldopaquinone + L-dopa | cytosol | - | - | -
RXN-18896 | 5-S-cysteinyldopaquinone => 7-[(2S)-2-amino-2-carboxylatoethyl]-5-hydroxy-2H-1,4-benzothiazine-3-carboxylate + H2O + H+ | cytosol | - | - | -
RXN-18894 | 2-S-cysteinyldopa + dopaquinone => 2-S-cysteinyldopaquinone + L-dopa | cytosol | - | - | -
RXN-18897 | 2-S-cysteinyldopaquinone => 8-[(2S)-2-amino-2-carboxylatoethyl]-5-hydroxy-2H-1,4-benzothiazine-3-carboxylate + H2O + H+ | cytosol | - | - | -
RXN-18899 | dopaquinone + L-cysteine => 2-S-cysteinyldopa | cytosol | - | - | -

Subsystem: pheomelanin biosynthesis